# Pseudomonas sp. MPFS

Carbohydrate-active enzymes of this genome, by CAZy family (locus or protein name [GenBank protein]).
Taxonomy ID: 2795724
Lineage: cellular organisms; Bacteria; Pseudomonadati; Pseudomonadota; Gammaproteobacteria; Pseudomonadales; Pseudomonadaceae; Pseudomonas; unclassified Pseudomonas
Glycoside Hydrolases (GH) in 36 proteins; GlycosylTransferases (GT) in 48 proteins; Polysaccharide Lyases (PL) in 3 proteins; Carbohydrate Esterases (CE) in 4 proteins; Auxiliary Activitys (AA) in 1 proteins; Carbohydrate-Binding Modules (CBM) in 9 proteins

GH3
  I9018_09970 (NagZ) [UMZ15209.1]
  I9018_07055 (BglX) [UMZ13451.1]
GH13
  I9018_25965 (TreC) [UMZ10897.1]
  I9018_17110 (TreS) [UMZ09274.1]
  I9018_17115 [UMZ09275.1]
  I9018_17080 [UMZ09268.1]
GH15
  I9018_21535 [UMZ10068.1]
GH17
  I9018_08720 [UMZ13767.1]
GH17+GT2
  I9018_05885 [UMZ13235.1]
GH18
  I9018_06190 [UMZ15180.1]
GH18+CBM12
  I9018_10470 [UMZ14082.1]
GH19
  I9018_06380 [UMZ13325.1]
GH23
  I9018_09890 [UMZ13987.1]
  I9018_05415 (MltF) [UMZ13145.1]
  I9018_22405 [UMZ10229.1]
GH23+CBM50+CBM50
  I9018_13780 [UMZ14694.1]
GH33
  I9018_20415 [UMZ09861.1]
GH39
  I9018_22025 [UMZ15352.1]
GH50
  I9018_06725 [UMZ13390.1]
GH73
  I9018_08255 (FlgJ) [UMZ13676.1]
GH77
  I9018_17075 (MalQ) [UMZ09267.1]
GH102
  I9018_30060 [UMZ11663.1]
GH103
  I9018_28440 (MltB) [UMZ11358.1]
  I9018_28405 [UMZ11353.1]
GH186
  I9018_02135 [UMZ12531.1]
  I9018_05640 [UMZ13188.1]
GHnc
  I9018_01310 [UMZ12373.1]
  I9018_15400 [UMZ14998.1]
  I9018_19220 [UMZ09655.1]
  I9018_24780 [UMZ10671.1]
  I9018_09195 (MltG) [UMZ13855.1]
  I9018_28435 [UMZ11357.1]
GT2
  I9018_00855 (PgaC) [UMZ12291.1]
  I9018_02650 [UMZ12630.1]
  I9018_02440 [UMZ15147.1]
  I9018_05230 (Alg8) [UMZ13108.1]
  I9018_16555 [UMZ15282.1]
  I9018_07595 [UMZ15194.1]
  I9018_02140 (MdoH) [UMZ12532.1]
  I9018_16560 [UMZ09171.1]
  I9018_22535 [UMZ10254.1]
  I9018_22525 [UMZ10252.1]
  I9018_22055 [UMZ10164.1]
  I9018_16350 (ArnC) [UMZ09133.1]
  I9018_16415 [UMZ09145.1]
GT2+GT2+GT2
  I9018_08310 [UMZ13687.1]
GT2+GT2+GT4
  I9018_08270 [UMZ13679.1]
GT4
  I9018_02645 [UMZ12629.1]
  I9018_02625 [UMZ12625.1]
  I9018_02595 [UMZ12619.1]
  I9018_04865 [UMZ13038.1]
  I9018_22020 [UMZ10158.1]
  I9018_16545 [UMZ09169.1]
  I9018_22035 [UMZ10160.1]
  I9018_22030 [UMZ10159.1]
GT5
  I9018_17065 (GlgA) [UMZ09265.1]
GT9
  I9018_02590 (WaaC) [UMZ12618.1]
  I9018_02585 (WaaF) [UMZ12617.1]
GT19
  I9018_06000 (LpxB) [UMZ15176.1]
GT28
  I9018_26575 (MurG) [UMZ11012.1]
GT30
  I9018_02705 (WaaA) [UMZ12641.1]
GT35
  I9018_02040 [UMZ12512.1]
GT51
  I9018_27465 (MrcB) [UMZ11174.1]
  I9018_30360 (MtgA) [UMZ11722.1]
  I9018_02290 [UMZ12560.1]
GT83
  I9018_16365 (ArnT) [UMZ09136.1]
  I9018_23305 (ArnT) [UMZ10397.1]
GT104
  I9018_22280 (EarP) [UMZ10205.1]
GT119
  I9018_26580 (FtsW) [UMZ15389.1]
  I9018_28445 (RodA) [UMZ15402.1]
GT121
  I9018_02655 [UMZ12631.1]
  I9018_16550 [UMZ09170.1]
GT135
  I9018_22530 (WzY) [UMZ10253.1]
GTnc
  I9018_18690 [UMZ15312.1]
  I9018_08330 (PseG) [UMZ13691.1]
  I9018_15120 [UMZ14947.1]
  I9018_07620 [UMZ13555.1]
  I9018_14150 [UMZ14764.1]
PL5
  I9018_05200 [UMZ13103.1]
PL7
  I9018_30000 [UMZ11651.1]
  I9018_15145 [UMZ14951.1]
CE4
  I9018_22830 (PuuE) [UMZ10309.1]
CE4+GH153
  I9018_00850 (PgaB) [UMZ12290.1]
CE9
  I9018_05445 (NagA) [UMZ13151.1]
CE11
  I9018_26545 [UMZ11006.1]
AA10
  I9018_10465 [UMZ14081.1]
CBM48+GH13
  I9018_17070 (TreZ) [UMZ09266.1]
  I9018_17090 (GlgX) [UMZ09270.1]
  I9018_17105 (GlgB) [UMZ09273.1]
CBM50
  I9018_06085 [UMZ13271.1]
  I9018_01565 (LysM) [UMZ12422.1]
  I9018_02840 [UMZ15149.1]
  I9018_14925 [UMZ14911.1]